Acetyl-CoA biosynthesis in Romboutsia hominis

Class: Metabolic intermediate biosynthesis. Proteins placed by automatic annotation (unreviewed entries).

Sub-pathway: acetyl-CoA from acetate
Step 1 of 2: acetate kinase (EC 2.7.2.1). Genes: ackA (FRIFI_2190, A0A2P2BTM9)
  acetate + ATP = acetyl phosphate + ADP [RHEA:11352]
